One subsystem of EMBL GEMs Saccharospirillum impatiens DSM 12546, a genome-scale metabolic model of Saccharospirillum impatiens DSM 12546: 6 reactions and 5 genes.
The model file names no subsystems; reactions are grouped by the subsystem or pathway that their identifiers have in BiGG, VMH, KEGG or MetaCyc, so a group may be only a fragment of its pathway.

1. 4 Hydroxyphenylpyruvateoxygen oxidoreductase, EC 1.13.11.27
   3-(4-Hydroxyphenyl)pyruvate + O2 -> CO2 + Homogentisate  (cytosol)
   Genes: WP_028669628.1

2. Homogentisateoxygen 1 2 oxidoreductase  decyclizing, EC 1.13.11.5
   O2 + Homogentisate -> H+ + 4 Maleylacetoacetate  (cytosol)
   Genes: WP_028671228.1

3. Maleylacetoacetate isomerase, EC 5.2.1.2
   4 Maleylacetoacetate -> 4 Fumarylacetoacetate  (cytosol)
   Genes: WP_028671226.1

4. Fumarylacetoacetase, EC 3.7.1.2
   H2O + 4 Fumarylacetoacetate -> Acetoacetate + Fumarate + H+  (cytosol)

5. 5 carboxymethyl 2 hydroxymuconate delta isomerase, EC 5.3.3.10
   5-Carboxymethyl-2-hydroxymuconate -> 5-Carboxy-2-oxohept-3-enedioate  (cytosol)

6. 2-hydroxyhepta-2,4-diene-1,7-dioate isomerase
   2-Hydroxyhepta-2-4-dienedioate <-> 2-Oxohept-3-ene-1,7-dioate  (cytosol)
   Genes: WP_028672206.1 or WP_028672210.1

Subsystem: Tyrosine metabolism